Organism: Marchantia polymorpha
Source: MapMan bin assignment (MapMan store resource 538)

Biosynthesis (3):
mapoly0028s0066, mapoly0036s0151, mapoly0082s0036

Salvage pathway (7):
mapoly0179s0026, mapoly0014s0104, mapoly0028s0143, mapoly0001s0438, mapoly0080s0005, mapoly0007s0053, mapoly0133s0011

Catabolism (2):
mapoly0133s0010, mapoly0016s0133

MapMan bin: Nucleotide metabolism > deoxynucleotides
Identifier: 6.3
Parent bin: Nucleotide metabolism
Child terms with annotated genes: Nucleotide metabolism > deoxynucleotides > biosynthesis (3); Nucleotide metabolism > deoxynucleotides > salvage pathway (7); Nucleotide metabolism > deoxynucleotides > catabolism (2)
